# Folate biosynthesis - Pseudomonas fakonensis
KEGG pathway pfak00790
Organism: Pseudomonas fakonensis (Prokaryotes > Bacteria > other Gammaproteobacteria > Pseudomonas)
The steps and any description are KEGG's general ones. This genome's genes are matched to them by orthology.
Class: Metabolism > Metabolism of cofactors and vitamins

PreQ1 biosynthesis, GTP => 7-Aminomethyl-7-deazaguanine (module M00988, complete in this genome)
(1) GTP => Formamidopyrimidine nucleoside triphosphate. GTP + H2O <=> Formamidopyrimidine nucleoside triphosphate (R00428, EC 3.5.4.16). Catalysed by GTP cyclohydrolase IA: folE (KSS94_07265); GTP cyclohydrolase IB: KSS94_26915.
(2) Formamidopyrimidine nucleoside triphosphate => 2,5-Diaminopyrimidine nucleoside triphosphate. Formamidopyrimidine nucleoside triphosphate + H2O <=> 2,5-Diaminopyrimidine nucleoside triphosphate + Formate (R05046, EC 3.5.4.16). Catalysed by GTP cyclohydrolase IA: folE; GTP cyclohydrolase IB: KSS94_26915.
(3) 2,5-Diaminopyrimidine nucleoside triphosphate <=> 2,5-Diamino-6-(5'-triphosphoryl-3',4'-trihydroxy-2'-oxopentyl)-amino-4-oxopyrimidine (R05048, EC 3.5.4.16). Catalysed by GTP cyclohydrolase IA: folE; GTP cyclohydrolase IB: KSS94_26915.
(4) 2,5-Diamino-6-(5'-triphosphoryl-3',4'-trihydroxy-2'-oxopentyl)-amino-4-oxopyrimidine => 7,8-Dihydroneopterin 3'-triphosphate. 7,8-Dihydroneopterin 3'-triphosphate + H2O <=> 2,5-Diamino-6-(5'-triphosphoryl-3',4'-trihydroxy-2'-oxopentyl)-amino-4-oxopyrimidine (R04639, EC 3.5.4.16). Catalysed by GTP cyclohydrolase IA: folE; GTP cyclohydrolase IB: KSS94_26915.
(5) 7,8-Dihydroneopterin 3'-triphosphate => 6-Carboxy-5,6,7,8-tetrahydropterin. 7,8-Dihydroneopterin 3'-triphosphate + H2O <=> 6-Carboxy-5,6,7,8-tetrahydropterin + Acetaldehyde + Triphosphate (R09959, EC 4.1.2.50). Catalysed by 6-pyruvoyltetrahydropterin/6-carboxytetrahydropterin synthase: queD (KSS94_09620).
(6) 6-Carboxy-5,6,7,8-tetrahydropterin => 7-Carboxy-7-carbaguanine. 6-Carboxy-5,6,7,8-tetrahydropterin <=> 7-Carboxy-7-carbaguanine + Ammonia (R10002, EC 4.3.99.3). Catalysed by 7-carboxy-7-deazaguanine synthase: queE (KSS94_20450).
(7) 7-Carboxy-7-carbaguanine => 7-Cyano-7-carbaguanine. 2 ATP + Ammonia + 7-Carboxy-7-carbaguanine <=> 2 AMP + 2 Diphosphate + 7-Cyano-7-carbaguanine (R09978, EC 6.3.4.20). Catalysed by 7-cyano-7-deazaguanine synthase: queC (KSS94_20445).
(8) 7-Cyano-7-carbaguanine => 7-Aminomethyl-7-carbaguanine. 7-Aminomethyl-7-carbaguanine + 2 NADP+ <=> 7-Cyano-7-carbaguanine + 2 NADPH + 2 H+ (R07605, EC 1.7.1.13). Catalysed by 7-cyano-7-deazaguanine reductase: queF (KSS94_08640).

Molybdenum cofactor biosynthesis, GTP => molybdenum cofactor (module M00880, complete in this genome)
(1) GTP => (8S)-3',8-Cyclo-7,8-dihydroguanosine 5'-triphosphate. GTP + S-Adenosyl-L-methionine + Reduced acceptor <=> (8S)-3',8-Cyclo-7,8-dihydroguanosine 5'-triphosphate + 5'-Deoxyadenosine + L-Methionine + Acceptor (R09394, EC 4.1.99.22). Catalysed by GTP 3',8-cyclase: KSS94_07830, moaA (KSS94_20250).
(2) (8S)-3',8-Cyclo-7,8-dihydroguanosine 5'-triphosphate => Precursor Z. (8S)-3',8-Cyclo-7,8-dihydroguanosine 5'-triphosphate + H2O <=> Precursor Z + Diphosphate (R11372, EC 4.6.1.17). Catalysed by cyclic pyranopterin monophosphate synthase: moaC (KSS94_04670).
(3) Precursor Z => Molybdopterin. Precursor Z + 2 Thiocarboxy-[sulfur-carrier protein] <=> Molybdopterin + 2 Sulfur-carrier protein (R09395, EC 2.8.1.12). Catalysed by molybdopterin synthase catalytic subunit: moaE (KSS94_04680).
(4) Molybdopterin => Adenylated molybdopterin. ATP + Molybdopterin <=> Diphosphate + Adenylated molybdopterin (R09726, EC 2.7.7.75). Catalysed by molybdopterin adenylyltransferase: moaB (KSS94_08455), moaB (KSS94_20260).
(5) Adenylated molybdopterin => Molybdoenzyme molybdenum cofactor. Adenylated molybdopterin + Molybdate <=> Molybdoenzyme molybdenum cofactor + AMP + H2O (R09735, EC 2.10.1.1). Catalysed by molybdopterin molybdotransferase: KSS94_08460.

Tetrahydrofolate biosynthesis, GTP => THF (module M00126, partly present)
(1) GTP => Formamidopyrimidine nucleoside triphosphate. Reaction R00428 (folE, KSS94_26915), as in step 1 of module M00988.
(2) Formamidopyrimidine nucleoside triphosphate => 2,5-Diaminopyrimidine nucleoside triphosphate. Reaction R05046 (folE, KSS94_26915), as in step 2 of module M00988.
(3) 2,5-Diaminopyrimidine nucleoside triphosphate => 2,5-Diamino-6-(5'-triphosphoryl-3',4'-trihydroxy-2'-oxopentyl)-amino-4-oxopyrimidine. Reaction R05048 (folE, KSS94_26915), as in step 3 of module M00988.
(4) 2,5-Diamino-6-(5'-triphosphoryl-3',4'-trihydroxy-2'-oxopentyl)-amino-4-oxopyrimidine => 7,8-Dihydroneopterin 3'-triphosphate. Reaction R04639 (folE, KSS94_26915), as in step 4 of module M00988.
(5) 7,8-Dihydroneopterin 3'-triphosphate => Dihydroneopterin phosphate. Reaction R04638. No gene is listed for this step.
(6) Dihydroneopterin phosphate => 7,8-Dihydroneopterin. Reaction R04621. No gene is listed for this step.
(7) 7,8-Dihydroneopterin => 6-(Hydroxymethyl)-7,8-dihydropterin. 7,8-Dihydroneopterin <=> Glycolaldehyde + 6-(Hydroxymethyl)-7,8-dihydropterin (R03504, EC 4.1.2.25). Catalysed by 7,8-dihydroneopterin aldolase/epimerase/oxygenase: folB (KSS94_02255).
(8) 6-(Hydroxymethyl)-7,8-dihydropterin => 6-Hydroxymethyl-7,8-dihydropterin diphosphate. ATP + 6-(Hydroxymethyl)-7,8-dihydropterin <=> AMP + 6-Hydroxymethyl-7,8-dihydropterin diphosphate (R03503, EC 2.7.6.3). Catalysed by 2-amino-4-hydroxy-6-hydroxymethyldihydropteridine diphosphokinase: folK (KSS94_02260), folK (KSS94_03850).
(9) From the product of step 7: 6-(Hydroxymethyl)-7,8-dihydropterin => Dihydropteroate. 6-(Hydroxymethyl)-7,8-dihydropterin + 4-Aminobenzoate <=> Dihydropteroate + H2O (R03066, EC 2.5.1.15). Catalysed by dihydropteroate synthase: folP (KSS94_03735).
(10) From the product of step 8: 6-Hydroxymethyl-7,8-dihydropterin diphosphate => Dihydropteroate. 6-Hydroxymethyl-7,8-dihydropterin diphosphate + 4-Aminobenzoate <=> Diphosphate + Dihydropteroate (R03067, EC 2.5.1.15). Catalysed by dihydropteroate synthase: folP.
(11) Dihydropteroate => Dihydrofolate. ATP + Dihydropteroate + L-Glutamate <=> ADP + Orthophosphate + Dihydrofolate (R02237, EC 6.3.2.12, 6.3.2.17). Catalysed by dihydrofolate synthase / folylpolyglutamate synthase: folC (KSS94_08005).
(12) Dihydrofolate <=> Tetrahydrofolate. Tetrahydrofolate + NAD+ <=> Dihydrofolate + NADH + H+ (R00936, EC 1.5.1.3). Catalysed by dihydrofolate reductase: KSS94_01310; dihydromonapterin reductase / dihydrofolate reductase: folM (KSS94_04305). Alternatively: Tetrahydrofolate + NADP+ <=> Dihydrofolate + NADPH + H+ (R00939, EC 1.5.1.3). Catalysed by dihydrofolate reductase: KSS94_01310; dihydromonapterin reductase / dihydrofolate reductase: folM.

Further reactions
  GTP => 2,5-Diamino-6-(5-phospho-D-ribosylamino)pyrimidin-4(3H)-one. GTP + 4 H2O <=> Formate + 2,5-Diamino-6-(5-phospho-D-ribosylamino)pyrimidin-4(3H)-one + 2 Orthophosphate (R00425, EC 3.5.4.25). Catalysed by GTP cyclohydrolase II: ribA (KSS94_02935); 3,4-dihydroxy 2-butanone 4-phosphate synthase / GTP cyclohydrolase II: ribB (KSS94_02905), KSS94_11880.
  7,8-Dihydroneopterin 3'-triphosphate => 6-Pyruvoyltetrahydropterin. 7,8-Dihydroneopterin 3'-triphosphate <=> 6-Pyruvoyltetrahydropterin + Triphosphate (R04286, EC 4.2.3.12). Catalysed by 6-pyruvoyltetrahydropterin/6-carboxytetrahydropterin synthase: queD.
  7,8-Dihydroneopterin => 7,8-Dihydroxanthopterin. 7,8-Dihydroneopterin + Oxygen <=> 7,8-Dihydroxanthopterin + Formate + Glycolaldehyde (R11037, EC 1.13.11.81). Catalysed by 7,8-dihydroneopterin aldolase/epimerase/oxygenase: folB.
  7,8-Dihydroneopterin <=> 7,8-Dihydromonapterin (R11073, EC 5.1.99.8). Catalysed by 7,8-dihydroneopterin aldolase/epimerase/oxygenase: folB.
  7,8-Dihydromonapterin => 5,6,7,8-Tetrahydromonapterin. 5,6,7,8-Tetrahydromonapterin + NADP+ <=> 7,8-Dihydromonapterin + NADPH + H+ (R11019, EC 1.5.1.50). Catalysed by dihydromonapterin reductase / dihydrofolate reductase: folM.
  Dihydrofolate <=> Folate. Dihydrofolate + NAD+ <=> Folate + NADH + H+ (R02235, EC 1.5.1.3). Catalysed by dihydrofolate reductase: KSS94_01310.
  Folate => Tetrahydrofolate. Tetrahydrofolate + 2 NAD+ <=> Folate + 2 NADH + 2 H+ (R00937, EC 1.5.1.3). Catalysed by dihydrofolate reductase: KSS94_01310.
  Tetrahydrofolate <=> THF-L-glutamate. ATP + Tetrahydrofolate + L-Glutamate <=> ADP + Orthophosphate + THF-L-glutamate (R00942, EC 6.3.2.17). Catalysed by dihydrofolate synthase / folylpolyglutamate synthase: folC.
  Folate => Tetrahydrofolate. Tetrahydrofolate + 2 NADP+ <=> Folate + 2 NADPH + 2 H+ (R00940, EC 1.5.1.3). Catalysed by dihydrofolate reductase: KSS94_01310.
  Dihydrofolate <=> Folate. Dihydrofolate + NADP+ <=> Folate + NADPH + H+ (R02236, EC 1.5.1.3). Catalysed by dihydrofolate reductase: KSS94_01310.
  Tetrahydrobiopterin => 4a-Hydroxytetrahydrobiopterin. L-Phenylalanine + Tetrahydrobiopterin + Oxygen <=> L-Tyrosine + 4a-Hydroxytetrahydrobiopterin (R07211, EC 1.14.16.1). Catalysed by phenylalanine-4-hydroxylase: phhA (KSS94_19580).
  4a-Hydroxytetrahydrobiopterin => Dihydrobiopterin. 4a-Hydroxytetrahydrobiopterin <=> Dihydrobiopterin + H2O (R04734, EC 4.2.1.96). Catalysed by 4a-hydroxytetrahydrobiopterin dehydratase: KSS94_19585.
  7,8-Dihydrobiopterin => Tetrahydrobiopterin. Tetrahydrobiopterin + NADP+ <=> 7,8-Dihydrobiopterin + NADPH + H+ (R11765, EC 1.5.1.3). Catalysed by dihydrofolate reductase: KSS94_01310.
  Molybdoenzyme molybdenum cofactor => Guanylyl molybdenum cofactor. Molybdoenzyme molybdenum cofactor + GTP <=> Guanylyl molybdenum cofactor + Diphosphate (R11581, EC 2.7.7.77). Catalysed by molybdenum cofactor guanylyltransferase: mobA (KSS94_13385).
  Molybdoenzyme molybdenum cofactor => Cytidylyl molybdenum cofactor. Molybdoenzyme molybdenum cofactor + CTP <=> Cytidylyl molybdenum cofactor + Diphosphate (R11582, EC 2.7.7.76). Catalysed by molybdenum cofactor cytidylyltransferase: KSS94_12885.
  Chorismate => 4-Amino-4-deoxychorismate. Chorismate + L-Glutamine <=> 4-Amino-4-deoxychorismate + L-Glutamate (R01716, EC 2.6.1.85). Catalysed by para-aminobenzoate synthetase component I: pabB (KSS94_09565).
  4-Amino-4-deoxychorismate => 4-Aminobenzoate. 4-Amino-4-deoxychorismate <=> 4-Aminobenzoate + Pyruvate (R05553, EC 4.1.3.38). Catalysed by 4-amino-4-deoxychorismate lyase: pabC (KSS94_07800).
  THF-polyglutamate <=> THF-polyglutamate. ATP + THF-polyglutamate(n) + L-Glutamate <=> ADP + Orthophosphate + THF-polyglutamate(n+1) (R04241, EC 6.3.2.17). Catalysed by dihydrofolate synthase / folylpolyglutamate synthase: folC.

Modules complete in this genome
  Molybdenum cofactor biosynthesis, GTP => molybdenum cofactor (M00880)
  PreQ1 biosynthesis, GTP => 7-Aminomethyl-7-deazaguanine (M00988)
